Organism: Hordeum vulgare
Source: MapMan bin assignment (PLAZA 5.0)

Tyrosyl sulfotransferase (1):
Horvu_MOREX_7H01G125300

MapMan bin: Protein modification > tyrosine sulfation
Identifier: 18.6
Parent bin: Protein modification
Child terms with annotated genes: Protein modification > tyrosine sulfation > tyrosyl protein sulfotransferase (1)
